Carbon fixation in photosynthetic organisms in Leuconostoc gasicomitatum LMG 18811
Subsystem of KBase model GCF_000196855.1, a genome-scale metabolic model of Leuconostoc gasicomitatum LMG 18811. It holds 3 reactions and 3 genes.
The model file names no subsystems; reactions are grouped by the subsystem or pathway that their identifiers have in BiGG, VMH, KEGG or MetaCyc, so a group may be only a fragment of its pathway.

1. Sedoheptulose 1,7-bisphosphate D-glyceraldehyde-3-phosphate-lyase, EC 4.1.2.-, 4.1.2.13
   Sedoheptulose 1,7-bisphosphate ⇌ Glycerone-phosphate + D-Erythrose4-phosphate  (cytosol)
   Genes: fba [LEGAS_RS01325]

2. D-Fructose 6-phosphate:D-glyceraldehyde-3-phosphate glycolaldehyde transferase, EC 2.2.1.1
   D-fructose-6-phosphate + Glyceraldehyde3-phosphate ⇌ D-Xylulose5-phosphate + D-Erythrose4-phosphate  (cytosol)
   Genes: LEGAS_RS05530

3. D-fructose-6-phosphate D-erythrose-4-phosphate-lyase (adding phosphate; acetyl-phosphate-forming), EC 4.1.2.22
   Phosphate + D-fructose-6-phosphate → H2O + Acetylphosphate + D-Erythrose4-phosphate  (cytosol)
   Genes: LEGAS_RS01490

Genes: fba, LEGAS_RS01490, LEGAS_RS05530